# Penicillin and cephalosporin biosynthesis - Xanthomonas hyacinthi
KEGG pathway xhy00311
Organism: Xanthomonas hyacinthi (Prokaryotes > Bacteria > other Gammaproteobacteria > Xanthomonas)
Derived from the reference map by orthology, which does not show that the pathway is active here.
Only part of this genome's gene assignments is listed here.
Class: Metabolism > Biosynthesis of other secondary metabolites

## Reactions
* Penicillin => Penicilloic acid. Penicillin + H2O <=> Penicilloic acid (R06363, EC 3.5.2.6). Catalysed by beta-lactamase class A: bla (FZ025_02090).
